# Coenzyme metabolism > pyridoxalphosphate biosynthesis > salvage biosynthetic pathway

Organism: Schrenkiella parvula
Source: MapMan bin assignment (PLAZA 5.0)

Coenzyme metabolism > pyridoxalphosphate biosynthesis > salvage biosynthetic pathway > pyridoxal kinase (SNO1/SOS4) (1):
- Sp7g04170

Identifier: 7.7.2
Parent bin: Coenzyme metabolism > pyridoxalphosphate biosynthesis
Child terms with annotated genes: Coenzyme metabolism > pyridoxalphosphate biosynthesis > salvage biosynthetic pathway > pyridoxal kinase (SNO1/SOS4) (1)
